MapMan bin: RNA processing > organelle machinery > RNA modification > C-to-U RNA editing > PPR-type RNA editing factor activities > RNA editing factor (PDM2)
Species: Oryza brachyantha
Database: MapMan bin assignment (PLAZA 5.0)
Identifier: 16.11.3.3.4.60
Parent bin: RNA processing > organelle machinery > RNA modification > C-to-U RNA editing > PPR-type RNA editing factor activities

Genes assigned to this bin (1):
- OB01G29260
